A KEGG organism pathway
Organism: Oryx dammah (scimitar-horned oryx) (Eukaryotes > Animals > Mammals > Artiodactyla)
Projected from a reference pathway through KEGG orthologs, so not all of it need apply to this organism.

## Interactions and regulation (reference wiring, genes placed by orthology)
* ATP is linked to RHOA (relation type not given).
* RHOA indirectly activates CFL1/CFL2.
* Potassium cation is linked to the complex of 120876143 [CASP1] + NLRP3 + 120877711 [PYCARD] (relation type not given).
* The complex of 120876143 [CASP1] + NLRP3 + 120877711 [PYCARD] activates IL1B.
* 3',5'-Cyclic AMP is linked to MAPK12 group (MAPK12, MAPK11, MAPK13, MAPK14) and MAPK1/MAPK3/120882996 [ERK] (relation type not given).
* MAPK12 group activates FOS/JUN by phosphorylation.
* MAPK1/MAPK3/120882996 [ERK] activates FOS/JUN by phosphorylation.
* SERPING1 inhibits the complex of C1R + C1S + C1QB.
* The complex of C1R + C1S + C1QB activates the complex of 120859350 [C4] + C2.
* The complex of 120859350 [C4] + C2 indirectly activates 120860432 [C3]/120860434 [C3] and C5.
* C4BPA/C4BPB/120879869 [C4BPA] inhibits 120859350 [C4].
* IRF1 induces expression of IL12A/IL12B.
* IRF8 induces expression of IL12A/IL12B.
* TLR4 activates the complex of MYD88 + TIRAP and 120860985 [TIRP].
* TLR4 indirectly activates MAPK1/MAPK3/120882996 [ERK] and GNAI3/GNAI2/GNAI1 by phosphorylation.
* 120860985 [TIRP] activates TICAM1.
* TICAM1 indirectly activates IRF3.
* GNAI3/GNAI2/GNAI1 indirectly activates MAPK12 group, MAPK10/MAPK9/MAPK8 and MAPK1/MAPK3/120882996 [ERK] by phosphorylation.
* MAPK10/MAPK9/MAPK8 activates FOS/JUN by phosphorylation.
* MYD88 activates the complex of IRAK1 + IRAK4/120861265 [IRAK4].
* The complex of IRAK1 + IRAK4/120861265 [IRAK4] activates TRAF6.
* TRAF6 indirectly activates MAPK12 group and MAPK10/MAPK9/MAPK8 by phosphorylation.
* TRAF6 indirectly activates NFKB1/RELA.
* NOD1 indirectly activates IL1A/IL1B.
* IL1A/IL1B indirectly activates NOS2.

## Genes
* C1R (120858754): complement C1r subcomponent isoform X1 [K01330; EC 3.4.21.41]
* C1S (120858755): complement C1s subcomponent [K01331; EC 3.4.21.42]
* C2 (120870574): complement C2 isoform X1 [K01332; EC 3.4.21.43]
* 120876143: caspase-1-like isoform X1 [K01370; EC 3.4.22.36]
* CALM2 (120851742): calmodulin-2 [K02183]
* 120852515: calmodulin-like protein 4 isoform X1 [K02183]
* 120853084: calmodulin-1 [K02183]
* CALM1 (120853545): calmodulin-1 isoform X1 [K02183]
* 120858425: calmodulin-1-like [K02183]
* 120860890: calmodulin-like protein 4 isoform X1 [K02183]
* 120869481: calmodulin-like [K02183]
* CALM3 (120872248): calmodulin-3 [K02183]
* 120879484: calmodulin-1-like [K02183]
* CALML6 (120879826): LOW QUALITY PROTEIN: calmodulin-like protein 6 [K02183]
* CASP3 (120865721): caspase-3 [K02187; EC 3.4.22.56]
* NFKB1 (120861869): nuclear factor NF-kappa-B p105 subunit isoform X1 [K02580]
* TNF (120870534): tumor necrosis factor [K03156]
* TRAF6 (120876881): TNF receptor-associated factor 6 [K03175; EC 2.3.2.27]
* C1QB (120855022): complement C1q subcomponent subunit B [K03987]
* 120859350: complement C4-A-like isoform X1 [K03989]
* 120860432: LOW QUALITY PROTEIN: complement C3-like [K03990]
* 120860434: complement C3 [K03990]
* C5 (120864869): complement C5 isoform X1 [K03994]
* SERPING1 (120877076): plasma protease C1 inhibitor [K04001]
* 120879869: complement component 4 binding protein alpha [K04002]
* C4BPA (120879926): complement component 4 binding protein alpha [K04002]
* C4BPB (120879928): complement component 4 binding protein beta [K04003]
* MAPK1 (120871418): mitogen-activated protein kinase 1 [K04371; EC 2.7.11.24]
* MAPK3 (120876943): mitogen-activated protein kinase 3 [K04371; EC 2.7.11.24]
* 120882996: mitogen-activated protein kinase 1-like [K04371; EC 2.7.11.24]
* FOS (120852702): proto-oncogene c-Fos [K04379]
* IL1A (120851458): interleukin-1 alpha [K04383]
* CD14 (120863565): monocyte differentiation antigen CD14 [K04391]
* CASP7 (120873906): caspase-7 isoform X1 [K04397; EC 3.4.22.60]
* MAPK10 (120861535): mitogen-activated protein kinase 10 isoform X1 [K04440; EC 2.7.11.24]
* MAPK9 (120864358): mitogen-activated protein kinase 9 isoform X1 [K04440; EC 2.7.11.24]
* MAPK8 (120865345): mitogen-activated protein kinase 8 isoform X1 [K04440; EC 2.7.11.24]
* MAPK12 (120857807): mitogen-activated protein kinase 12 [K04441; EC 2.7.11.24]
* MAPK11 (120857808): mitogen-activated protein kinase 11 isoform X1 [K04441; EC 2.7.11.24]
* MAPK13 (120870210): mitogen-activated protein kinase 13 isoform X1 [K04441; EC 2.7.11.24]
* MAPK14 (120870211): mitogen-activated protein kinase 14 isoform X1 [K04441; EC 2.7.11.24]
* JUN (120857086): transcription factor AP-1 [K04448]
* RHOA (120868267): transforming protein RhoA [K04513]
* IL1B (120851459): interleukin-1 beta [K04519]
* GNAI3 (120856729): guanine nucleotide-binding protein G(i) subunit alpha-3 [K04630]
* GNAI2 (120868293): guanine nucleotide-binding protein G(i) subunit alpha-2 [K04630]
* GNAI1 (120878127): guanine nucleotide-binding protein G(i) subunit alpha-1 [K04630]
* MYD88 (120867827): myeloid differentiation primary response protein MyD88 isoform X1 [K04729]
* IRAK1 (120881806): interleukin-1 receptor-associated kinase 1 [K04730; EC 2.7.11.1]
* IRAK4 (120857909): interleukin-1 receptor-associated kinase 4 isoform X1 [K04733; EC 2.7.11.1]
* 120861265: interleukin-1 receptor-associated kinase 4 isoform X1 [K04733; EC 2.7.11.1]
* RELA (120874649): transcription factor p65 [K04735]
* LY96 (120879034): lymphocyte antigen 96 [K05400]
* TIRAP (120874445): toll/interleukin-1 receptor domain-containing adapter protein [K05403]
* IL6 (120878073): interleukin-6 [K05405]
* IL12A (120881582): LOW QUALITY PROTEIN: interleukin-12 subunit alpha [K05406]
* 120860985: TRIF-related adaptor molecule [K05409]
* IRF3 (120872121): interferon regulatory factor 3 isoform X1 [K05411]
* IL12B (120863361): interleukin-12 subunit beta [K05425]
* IL23A (120857450): interleukin-23 subunit alpha [K05426]
* IL10 (120879937): interleukin-10 [K05443]
* 120861431: C-X-C motif chemokine 5/6 [K05506]
* ITGB1 (120869236): integrin beta-1 isoform X1 [K05719]
* CFL1 (120874699): LOW QUALITY PROTEIN: cofilin-1 [K05765]
* CFL2 (120875095): cofilin-2 isoform X1 [K05765]
* TICAM1 (120864846): TIR domain-containing adapter molecule 1 [K05842]
* ITGAM (120877745): integrin alpha-M [K06461]
* ITGB2 (120881345): integrin beta-2 [K06464]
* ITGA5 (120858295): integrin alpha-5 [K06484]
* NOD1 (120877399): nucleotide-binding oligomerization domain-containing protein 1 [K08727]
* IRF1 (120864743): interferon regulatory factor 1 [K09444]
* CXCL8 (120861430): interleukin-8 [K10030]
* 120865355: pulmonary surfactant-associated protein A isoform X1 [K10067]
* IRF8 (120873171): interferon regulatory factor 8 [K10155]
* TLR4 (120864691): toll-like receptor 4 isoform X1 [K10160]
* 120877711: apoptosis-associated speck-like protein containing a CARD [K12799]
* NLRP3 (120863798): NACHT, LRR and PYD domains-containing protein 3 [K12800]
* NOS2 (120866313): nitric oxide synthase, inducible isoform X1 [K13241; EC 1.14.13.39]

The pathway described above: Pertussis - Oryx dammah (scimitar-horned oryx)
KEGG pathway oda05133
Class: Human Diseases > Infectious disease: bacterial

Pertussis, also known as whooping cough, is an acute respiratory infectious disease caused by a bacteria called Bordetella Pertussis. The characteristic symptoms are paroxysmal cough, inspiratory wheezing and post-tussive vomiting. Following the inhalation of respiratory secretions from an infected individual, bacteria enter the upper respiratory tract and adhere to epithelial cells. Several adhesion factors have been implicated: the filamentous hemagglutinin (FHA), fimbriae, and pertactin (Prn). Pertussis toxin (Ptx) and adenylate cyclase toxin (ACT) have been identified so far as major protein toxins of B. pertussis. PTX is a hexameric AB5-type exotoxin. Catalytic A subunit catalyzes the ADP-ribosylation of the Gi subunits of the heterotrimeric G protein, then inhibits multiple downstream pathways. ACT is able to penetrate the cytoplasmic membrane of host cells and becomes activated through the cleavage and the binding of calmodulin (CaM). Activated ACT converts ATP to cyclic AMP and subverts cellular signaling pathways.
